Proteasome - Rhodococcus gordoniae
KEGG pathway rgor03050
Organism: Rhodococcus gordoniae (Prokaryotes > Bacteria > Actinomycetota > Rhodococcus)
Derived from the reference map by orthology, which does not show that the pathway is active here.
Class: Genetic Information Processing > Folding, sorting and degradation

The proteasome is a protein-destroying apparatus involved in many essential cellular functions, such as regulation of cell cycle, cell differentiation, signal transduction pathways, antigen processing for appropriate immune responses, stress signaling, inflammatory responses, and apoptosis. It is capable of degrading a variety of cellular proteins in a rapid and timely fashion and most substrate proteins are modified by ubiquitin before their degradation by the proteasome. The proteasome is a large protein complex consisting of a proteolytic core called the 20S particle and ancillary factors that regulate its activity in various ways. The most common form is the 26S proteasome containing one 20S core particle and two 19S regulatory particles that enable the proteasome to degrade ubiquitinated proteins by an ATP-dependent mechanism. Another form is the immunoproteasome containing two 11S regulatory particles, PA28 alpha and PA28 beta, which are induced by interferon gamma under the conditions of intensified immune response. Other regulatory particles include PA28 gamma and PA200. Although PA28 gamma also belongs to a family of activators of the 20S proteasome, it is localized within the nucleus and forms a homoheptamer. PA28 gamma has been implicated in the regulation of cell cycle progression and apoptosis. PA200 has been identified as a large nuclear protein that stimulates proteasomal hydrolysis of peptides.

Genes:
arc (NMQ04_11040): proteasome ATPase [K13527]
prcA (NMQ04_11065): proteasome subunit alpha [K03432; EC 3.4.25.1]
prcB (NMQ04_11060): proteasome subunit beta [K03433; EC 3.4.25.1]
